Organism: Bifidobacterium anseris. Proteins placed by automatic annotation (unreviewed entries).

Other members. Genes: CGZ88_0951 (A0A2N5IZP2)

Pathway: dTDP-L-rhamnose biosynthesis (carbohydrate biosynthesis) in Bifidobacterium anseris.
